L-rhamnose metabolism in Ochrobactrum quorumnocens

Class: Carbohydrate metabolism. Proteins placed by automatic annotation (unreviewed entries).

Member: L-rhamnose mutarotase (EC 5.1.3.32). Genes: rhaM (F3W84_06590, A0A5N1K2P9)
  alpha-L-rhamnose = beta-L-rhamnose [RHEA:25584]
